D-ribose degradation in Natranaerobius trueperi

Class: Carbohydrate metabolism. Proteins placed by automatic annotation (unreviewed entries).

Sub-pathway: D-ribose 5-phosphate from beta-D-ribopyranose
Step 1 of 2: D-ribose pyranase (EC 5.4.99.62). Genes: rbsD (CDO51_10730, A0A226BY15)
  beta-D-ribopyranose = beta-D-ribofuranose [RHEA:25432]
Step 2 of 2: ribokinase (EC 2.7.1.15). Genes: rbsK (CDO51_10725, A0A226BXV1)
  D-ribose + ATP = D-ribose 5-phosphate + ADP + H(+) [RHEA:13697]
